A KEGG organism pathway
Organism: Pseudomonas iranensis (Prokaryotes > Bacteria > other Gammaproteobacteria > Pseudomonas)
The steps and any description are KEGG's general ones. This genome's genes are matched to them by orthology.
Only part of this genome's gene assignments is listed here.

Reaction sequence 1:
Step 1: L-Arginine => N2-Succinyl-L-arginine. Succinyl-CoA + L-Arginine <=> CoA + N2-Succinyl-L-arginine (R00832, EC 2.3.1.109). Catalysed by arginine N-succinyltransferase: astA (HU724_011260), HU724_011265, astA (HU724_021430), aruF (HU724_021435).
Step 2: N2-Succinyl-L-arginine => N2-Succinyl-L-ornithine. N2-Succinyl-L-arginine + 2 H2O <=> N2-Succinyl-L-ornithine + CO2 + 2 Ammonia (R04189, EC 3.5.3.23). Catalysed by succinylarginine dihydrolase: astB (HU724_021420).
Step 3: N2-Succinyl-L-ornithine => N-Succinyl-L-glutamate 5-semialdehyde. N2-Succinyl-L-ornithine + 2-Oxoglutarate <=> N-Succinyl-L-glutamate 5-semialdehyde + L-Glutamate (R04217, EC 2.6.1.81). Catalysed by succinylornithine aminotransferase: HU724_021440.
Step 4: N-Succinyl-L-glutamate 5-semialdehyde => N-Succinyl-L-glutamate. N-Succinyl-L-glutamate 5-semialdehyde + NAD+ + H2O <=> N-Succinyl-L-glutamate + NADH + H+ (R05049, EC 1.2.1.71). Catalysed by succinylglutamic semialdehyde dehydrogenase: astD (HU724_021425).
Step 5: N-Succinyl-L-glutamate => L-Glutamate. N-Succinyl-L-glutamate + H2O <=> L-Glutamate + Succinate (R00411, EC 3.5.1.96). Catalysed by succinylglutamate desuccinylase: astE (HU724_021410).

Reaction sequence 2:
Step 1: L-Glutamate => L-Glutamyl 5-phosphate. ATP + L-Glutamate <=> ADP + L-Glutamyl 5-phosphate (R00239, EC 2.7.2.11). Catalysed by glutamate 5-kinase: proB (HU724_024260).
Step 2: L-Glutamyl 5-phosphate => L-Glutamate 5-semialdehyde. L-Glutamate 5-semialdehyde + Orthophosphate + NADP+ <=> L-Glutamyl 5-phosphate + NADPH + H+ (R03313, EC 1.2.1.41). Catalysed by glutamate-5-semialdehyde dehydrogenase: HU724_017070, HU724_024800.
Step 3: L-Glutamate 5-semialdehyde <=> (S)-1-Pyrroline-5-carboxylate. L-Glutamate 5-semialdehyde <=> (S)-1-Pyrroline-5-carboxylate + H2O (R03314). Non-enzymatic.
Step 4: (S)-1-Pyrroline-5-carboxylate <=> L-Proline. L-Proline + NADP+ <=> (S)-1-Pyrroline-5-carboxylate + NADPH + H+ (R01251, EC 1.5.1.2). Catalysed by pyrroline-5-carboxylate reductase: HU724_026540.

Reaction sequence 3:
Step 1: L-Proline => (S)-1-Pyrroline-5-carboxylate. L-Proline + Quinone <=> (S)-1-Pyrroline-5-carboxylate + Hydroquinone (R01253, EC 1.5.5.2). Catalysed by RHH-type transcriptional regulator, proline utilization regulon repressor / proline dehydrogenase / delta 1-pyrroline-5-carboxylate dehydrogenase: putA (HU724_003160).
Step 2: (S)-1-Pyrroline-5-carboxylate <=> L-Glutamate 5-semialdehyde. L-Glutamate 5-semialdehyde <=> (S)-1-Pyrroline-5-carboxylate + H2O (R03314). Non-enzymatic.
Step 3: L-Glutamate 5-semialdehyde => L-Glutamate. L-Glutamate 5-semialdehyde + NADP+ + H2O <=> L-Glutamate + NADPH + H+ (R13148, EC 1.2.1.88). Catalysed by RHH-type transcriptional regulator, proline utilization regulon repressor / proline dehydrogenase / delta 1-pyrroline-5-carboxylate dehydrogenase: putA.

Reaction sequence 4 (genes listed for only part of it):
Step 1: L-Arginine => Agmatine. L-Arginine <=> Agmatine + CO2 (R00566, EC 4.1.1.19). Catalysed by arginine decarboxylase: speA (HU724_004050).
Step 2: Agmatine => Putrescine. Reaction R01157.
Step 3: New starting compound: S-Adenosyl-L-methionine => S-Adenosylmethioninamine. S-Adenosyl-L-methionine + H+ <=> S-Adenosylmethioninamine + CO2 (R00178, EC 4.1.1.50). Catalysed by S-adenosylmethionine decarboxylase: speD (HU724_025535).
Step 4: S-Adenosylmethioninamine + Putrescine => Spermidine. S-Adenosylmethioninamine + Putrescine <=> 5'-Methylthioadenosine + Spermidine (R01920, EC 2.5.1.16). Catalysed by spermidine synthase: speE (HU724_009380).

Reaction sequence 5 (genes listed for only part of it):
Step 1: Putrescine => gamma-L-Glutamylputrescine. Reaction R07414.
Step 2: gamma-L-Glutamylputrescine => gamma-Glutamyl-gamma-aminobutyraldehyde. gamma-L-Glutamylputrescine + H2O + Oxygen <=> gamma-Glutamyl-gamma-aminobutyraldehyde + Ammonia + Hydrogen peroxide (R07415, EC 1.4.3.-). Catalysed by gamma-glutamylputrescine oxidase: HU724_000070, HU724_010330.
Step 3: gamma-Glutamyl-gamma-aminobutyraldehyde => 4-(L-gamma-Glutamylamino)butanoate. gamma-Glutamyl-gamma-aminobutyraldehyde + NAD+ + H2O <=> 4-(L-gamma-Glutamylamino)butanoate + NADH + H+ (R07417, EC 1.2.1.99). Catalysed by 4-(gamma-glutamylamino)butanal dehydrogenase: HU724_013220. Alternatively: gamma-Glutamyl-gamma-aminobutyraldehyde + NADP+ + H2O <=> 4-(L-gamma-Glutamylamino)butanoate + NADPH + H+ (R07418, EC 1.2.1.99). Catalysed by 4-(gamma-glutamylamino)butanal dehydrogenase: HU724_013220.
Step 4: 4-(L-gamma-Glutamylamino)butanoate => 4-Aminobutanoate. Reaction R07419.

Further reactions:
- N-Acetylputrescine => N4-Acetylaminobutanal. N-Acetylputrescine + H2O + Oxygen <=> N4-Acetylaminobutanal + Ammonia + Hydrogen peroxide (R04025, EC 1.4.3.4). Catalysed by monoamine oxidase: HU724_026380.
- (S)-1-Pyrroline-5-carboxylate <=> L-Proline. L-Proline + NAD+ <=> (S)-1-Pyrroline-5-carboxylate + NADH + H+ (R01248, EC 1.5.1.2). Catalysed by pyrroline-5-carboxylate reductase: HU724_026540.
- L-Ornithine => Putrescine. L-Ornithine <=> Putrescine + CO2 (R00670, EC 4.1.1.17). Catalysed by ornithine decarboxylase: HU724_004920.
- 4-Guanidinobutanamide => 4-Guanidinobutanoate. 4-Guanidinobutanamide + H2O <=> 4-Guanidinobutanoate + Ammonia (R03180, EC 3.5.1.4). Catalysed by amidase: HU724_015355.
- 4-Guanidinobutanoate <=> 4-Aminobutanoate. 4-Guanidinobutanoate + H2O <=> 4-Aminobutanoate + Urea (R01990, EC 3.5.3.7). Catalysed by guanidinobutyrase: speB (HU724_007965).
- L-Arginine => 5-Guanidino-2-oxopentanoate. L-Arginine + Pyruvate <=> 5-Guanidino-2-oxopentanoate + L-Alanine (R08197, EC 2.6.1.84). Catalysed by arginine:pyruvate transaminase: HU724_015855.
- 4-Guanidinobutanal => 4-Guanidinobutanoate. 4-Guanidinobutanal + NAD+ + H2O <=> 4-Guanidinobutanoate + NADH + H+ (R03177, EC 1.2.1.54). Catalysed by 4-guanidinobutyraldehyde dehydrogenase / NAD-dependent aldehyde dehydrogenase: HU724_000095, HU724_017445.
- Agmatine => N-Carbamoylputrescine. Agmatine + H2O <=> N-Carbamoylputrescine + Ammonia (R01416, EC 3.5.3.12). Catalysed by agmatine deiminase: aguA (HU724_002330).
- N-Carbamoylputrescine => Putrescine. N-Carbamoylputrescine + H2O <=> Putrescine + CO2 + Ammonia (R01152, EC 3.5.1.53). Catalysed by N-carbamoylputrescine amidase: aguB (HU724_002325).
- 4-Aminobutyraldehyde => 4-Aminobutanoate. 4-Aminobutyraldehyde + NAD+ + H2O <=> 4-Aminobutanoate + NADH + H+ (R02549, EC 1.2.1.-). Catalysed by 4-guanidinobutyraldehyde dehydrogenase / NAD-dependent aldehyde dehydrogenase: HU724_000095, HU724_017445.
- Putrescine => 4-Aminobutyraldehyde. Putrescine + Pyruvate <=> 4-Aminobutyraldehyde + L-Alanine (R08714, EC 2.6.1.113). Catalysed by putrescine---pyruvate transaminase: HU724_026945.
- Creatinine => N-Methylhydantoin. Creatinine + H2O <=> N-Methylhydantoin + Ammonia (R02922, EC 3.5.4.21). Catalysed by cytosine/creatinine deaminase: codA (HU724_018875).
- L-Glutamate 5-semialdehyde => L-Glutamate. L-Glutamate 5-semialdehyde + NAD+ + H2O <=> L-Glutamate + NADH + H+ (R00245, EC 1.2.1.88). Catalysed by RHH-type transcriptional regulator, proline utilization regulon repressor / proline dehydrogenase / delta 1-pyrroline-5-carboxylate dehydrogenase: putA.
- (S)-1-Pyrroline-5-carboxylate => L-Glutamate. (S)-1-Pyrroline-5-carboxylate + NAD+ + 2 H2O <=> L-Glutamate + NADH + H+ (R00707, EC 1.2.1.88). Catalysed by RHH-type transcriptional regulator, proline utilization regulon repressor / proline dehydrogenase / delta 1-pyrroline-5-carboxylate dehydrogenase: putA.
- L-1-Pyrroline-3-hydroxy-5-carboxylate => Hydroxyproline. Hydroxyproline + NAD+ <=> L-1-Pyrroline-3-hydroxy-5-carboxylate + NADH + H+ (R03291, EC 1.5.1.2). Catalysed by pyrroline-5-carboxylate reductase: HU724_026540.
- L-1-Pyrroline-3-hydroxy-5-carboxylate => Hydroxyproline. Hydroxyproline + NADP+ <=> L-1-Pyrroline-3-hydroxy-5-carboxylate + NADPH + H+ (R03293, EC 1.5.1.2). Catalysed by pyrroline-5-carboxylate reductase: HU724_026540.
- L-4-Hydroxyglutamate semialdehyde => L-erythro-4-Hydroxyglutamate. L-erythro-4-Hydroxyglutamate + NADH + H+ <=> L-4-Hydroxyglutamate semialdehyde + NAD+ + H2O (R05051, EC 1.2.1.88). Catalysed by RHH-type transcriptional regulator, proline utilization regulon repressor / proline dehydrogenase / delta 1-pyrroline-5-carboxylate dehydrogenase: putA.
- L-erythro-4-Hydroxyglutamate => (4R)-4-Hydroxy-2-oxoglutarate. L-erythro-4-Hydroxyglutamate + 2-Oxoglutarate <=> (4R)-4-Hydroxy-2-oxoglutarate + L-Glutamate (R05052, EC 2.6.1.1). Catalysed by aspartate aminotransferase: HU724_008165.
- L-1-Pyrroline-3-hydroxy-5-carboxylate => L-erythro-4-Hydroxyglutamate. L-1-Pyrroline-3-hydroxy-5-carboxylate + NAD+ + 2 H2O <=> L-erythro-4-Hydroxyglutamate + NADH + H+ (R04444, EC 1.2.1.88). Catalysed by RHH-type transcriptional regulator, proline utilization regulon repressor / proline dehydrogenase / delta 1-pyrroline-5-carboxylate dehydrogenase: putA.
- L-1-Pyrroline-3-hydroxy-5-carboxylate => L-erythro-4-Hydroxyglutamate. L-1-Pyrroline-3-hydroxy-5-carboxylate + NADP+ + 2 H2O <=> L-erythro-4-Hydroxyglutamate + NADPH + H+ (R04445, EC 1.2.1.88). Catalysed by RHH-type transcriptional regulator, proline utilization regulon repressor / proline dehydrogenase / delta 1-pyrroline-5-carboxylate dehydrogenase: putA.
- Peptide => L-Proline. Peptide + H2O <=> L-Proline + Peptide (R00135, EC 3.4.11.5). Catalysed by proline iminopeptidase: pip (HU724_002735).

This pathway is Arginine and proline metabolism - Pseudomonas iranensis.
KEGG pathway pie00330
Class: Metabolism > Amino acid metabolism

Modules complete in this genome:
- Proline biosynthesis, glutamate => proline (M00015)
- Arginine succinyltransferase pathway, arginine => glutamate (M00879)
- Proline degradation, proline => glutamate (M00970)
